One subsystem of EMBL GEMs Scytonema hofmannii PCC 7110, a genome-scale metabolic model of Scytonema hofmannii PCC 7110: 30 reactions and 17 genes.
The model file names no subsystems; reactions are grouped by the subsystem or pathway that their identifiers have in BiGG, VMH, KEGG or MetaCyc, so a group may be only a fragment of its pathway.

1. Acetoacetate transport via proton symport
   Acetoacetate [extracellular space] + H+ [extracellular space] <=> Acetoacetate [cytosol] + H+ [cytosol]

2. Acetaldehyde reversible transport
   Acetaldehyde [extracellular space] <=> Acetaldehyde [cytosol]
   Genes: none (spontaneous)

3. L arganine reversible transport via proton symport
   L-Arginine [extracellular space] + H+ [extracellular space] => L-Arginine [cytosol] + H+ [cytosol]
   Genes: WP_017746515.1

4. CAATPS
   ATP [cytosol] + 2 Calcium [cytosol] + H2O [cytosol] => ADP [cytosol] + Phosphate [cytosol] + 2 Calcium [extracellular space] + H+ [extracellular space]
   Genes: WP_017749266.1

5. Lysine/Cadaverine antiporter
   1,5-Diaminopentane [cytosol] + H+ [extracellular space] + L-Lysine [extracellular space] => H+ [cytosol] + L-Lysine [cytosol] + 1,5-Diaminopentane [extracellular space]

6. CO2 transporter via diffusion
   CO2 [extracellular space] <=> CO2 [cytosol]
   Genes: none (spontaneous)

7. Deoxyadenosine transport in via proton symport
   Deoxyadenosine [extracellular space] + H+ [extracellular space] => Deoxyadenosine [cytosol] + H+ [cytosol]
   Genes: WP_066613156.1

8. Deoxycytidine transport in via proton symport
   Deoxycytidine [extracellular space] + H+ [extracellular space] => Deoxycytidine [cytosol] + H+ [cytosol]
   Genes: WP_066613156.1

9. Deoxyuridine transport in via proton symport
   Deoxyuridine [extracellular space] + H+ [extracellular space] => Deoxyuridine [cytosol] + H+ [cytosol]
   Genes: WP_066613156.1

10. D-glucose transport in via proton symport
   D-Glucose [extracellular space] + H+ [extracellular space] => D-Glucose [cytosol] + H+ [cytosol]
   Genes: WP_017745976.1

11. Glyceraldehyde facilitated diffusion
   D-Glyceraldehyde [extracellular space] <=> D-Glyceraldehyde [cytosol]
   Genes: WP_026134409.1

12. Glycerol transport via channel
   Glycerol [cytosol] <=> Glycerol [extracellular space]
   Genes: WP_026134409.1

13. H2O transport via diffusion
   H2O [extracellular space] <=> H2O [cytosol]
   Genes: WP_045999922.1 (can also be spontaneous)

14. H2St
   Hydrogen sulfide [extracellular space] <=> Hydrogen sulfide [cytosol]
   Genes: none (spontaneous)

15. Potassium reversible transport  via proton symport
   H+ [extracellular space] + Potassium [extracellular space] => H+ [cytosol] + Potassium [cytosol]
   Genes: WP_017740249.1 or WP_017742233.1

16. L lactate reversible transport via proton symport
   H+ [extracellular space] + L-Lactate [extracellular space] <=> H+ [cytosol] + L-Lactate [cytosol]
   Genes: WP_017746940.1

17. D mannose transport in via proton symport
   H+ [extracellular space] + D-Mannose [extracellular space] => H+ [cytosol] + D-Mannose [cytosol]
   Genes: WP_017745976.1

18. Sodium proton antiporter  HNA is 11
   Sodium [cytosol] + H+ [extracellular space] => H+ [cytosol] + Sodium [extracellular space]
   Genes: WP_017744045.1 or WP_017747077.1

19. Ammonia reversible transport
   Ammonium [extracellular space] <=> Ammonium [cytosol]
   Genes: WP_026134887.1 (can also be spontaneous)

20. NMN permease
   NMN [extracellular space] => NMN [cytosol]
   Genes: WP_017740164.1

21. O2 transport  diffusion
   O2 [extracellular space] <=> O2 [cytosol]
   Genes: none (spontaneous)

22. Phosphate reversible transport via symport
   H+ [extracellular space] + Phosphate [extracellular space] <=> H+ [cytosol] + Phosphate [cytosol]
   Genes: WP_017747015.1

23. L proline reversible transport via proton symport
   H+ [extracellular space] + L-Proline [extracellular space] <=> H+ [cytosol] + L-Proline [cytosol]
   Genes: WP_017746546.1

24. Na+/Proline-L symporter
   Sodium [extracellular space] + L-Proline [extracellular space] => Sodium [cytosol] + L-Proline [cytosol]
   Genes: WP_017746546.1

25. Putrescine/ornithine antiporter
   Ornithine [cytosol] + Putrescine [extracellular space] <=> Putrescine [cytosol] + Ornithine [extracellular space]
   Genes: WP_017748170.1

26. Pyridoxine transport via diffusion
   Pyridoxine [extracellular space] <=> Pyridoxine [cytosol]

27. Pyruvate transport in via proton symport
   H+ [extracellular space] + Pyruvate [extracellular space] <=> H+ [cytosol] + Pyruvate [cytosol]
   Genes: WP_017746940.1

28. Spermidine transport out via proton antiport
   Spermidine [cytosol] + H+ [extracellular space] => H+ [cytosol] + Spermidine [extracellular space]
   Genes: WP_017745972.1

29. Urea transport via facilitate diffusion
   Urea [extracellular space] <=> Urea [cytosol]
   Genes: WP_026134409.1

30. Uridine transport in via proton symport
   H+ [extracellular space] + Uridine [extracellular space] => H+ [cytosol] + Uridine [cytosol]
   Genes: WP_066613156.1

Genes: WP_017746515.1, WP_017749266.1, WP_066613156.1, WP_017745976.1, WP_026134409.1, WP_045999922.1, WP_017740249.1, WP_017742233.1, WP_017746940.1, WP_017744045.1, WP_017747077.1, WP_026134887.1, WP_017740164.1, WP_017747015.1, WP_017746546.1, WP_017748170.1, WP_017745972.1

Subsystem: Transport, extracellular